Target: Thnsl2
Organism: Mus musculus (translated from human by orthology)
Evidence: text mining, prediction, high-throughput screens or automatic expansion of pathway diagrams; not curated as such by hand
Identifier: Q80W22
Protein name: Threonine synthase-like 2

Text-mined or predicted regulation:
Transcription factors without a cited paper, each regulates transcription of Thnsl2: Cebpa, Ctcf, Egr1, Esr1, Foxa1, Hnf4a, Tfap2c, Tp53 [PAZAR, DoRothEA confidence D]